Ubiquinone and other terpenoid-quinone biosynthesis in Maribacter sp. HTCC2170
Subsystem of KBase model GCF_000153165.2, a genome-scale metabolic model of Maribacter sp. HTCC2170. It holds 15 reactions and 11 genes.
The model file names no subsystems; reactions are grouped by the subsystem or pathway that their identifiers have in BiGG, VMH, KEGG or MetaCyc, so a group may be only a fragment of its pathway.

1. L-Tyrosine:2-oxoglutarate aminotransferase, EC 2.6.1.1, 2.6.1.5, 2.6.1.57
   2-Oxoglutarate + L-Tyrosine <-> L-Glutamate + p-hydroxyphenylpyruvate  (cytosol)
   Genes: (FB2170_RS00650 and FB2170_RS00365 and FB2170_RS06645 and FB2170_RS00995) or FB2170_RS00995 or FB2170_RS11980

2. 4-Hydroxyphenylpyruvate:oxygen oxidoreductase (hydroxylating,decarboxylating), EC 1.13.11.27
   O2 + p-hydroxyphenylpyruvate <-> CO2 + Homogentisate  (cytosol)
   Genes: FB2170_RS08310

3. Chorismate hydroxymutase, EC 5.4.4.2, 5.4.99.6
   Chorismate <-> Isochorismate  (cytosol)
   Genes: FB2170_RS13855 or FB2170_RS13855

4. 2-succinyl-5-enolpyruvyl-6-hydroxy-3-cyclohexene-1-carboxylate synthase, EC 2.2.1.9
   2-Oxoglutarate + H+ + Isochorismate -> CO2 + 2-Succinyl-5-enolpyruvyl-6-hydroxy-3-cyclohexene-1-carboxylate  (cytosol)
   Genes: FB2170_RS13850

5. 2-succinyl-6-hydroxy-2,4-cyclohexadiene-1-carboxylate synthase, EC 4.2.99.20
   2-Succinyl-5-enolpyruvyl-6-hydroxy-3-cyclohexene-1-carboxylate -> Pyruvate + SHCHC  (cytosol)

6. (1R,6R)-6-hydroxy-2-succinylcyclohexa-2,4-diene-1-carboxylate hydrolyase (2-succinylbenzoate-forming), EC 4.2.1.113
   SHCHC -> H2O + Succinylbenzoate  (cytosol)
   Genes: FB2170_RS13805

7. O-Succinylbenzoate:CoA ligase (AMP-forming), EC 6.2.1.26
   ATP + CoA + Succinylbenzoate -> PPi + AMP + H+ + Succinylbenzoyl-CoA  (cytosol)
   Genes: FB2170_RS13795

8. O-Succinylbenzoyl-CoA 1,4-dihydroxy-2-naphthoate-lyase, EC 4.1.3.36
   Succinylbenzoyl-CoA -> CoA + 1-4-Dihydroxy-2-naphthoate  (cytosol)
   Genes: FB2170_RS12425

9. 4-(2-carboxyphenyl)-4-oxobutanoyl-CoA dehydratase (cyclizing), EC 4.1.3.36
   H+ + Succinylbenzoyl-CoA -> H2O + 1,4-Dihydroxy-2-naphthoyl-CoA  (cytosol)
   Genes: FB2170_RS12425

10. all-trans-octaprenyl-diphosphate:4-hydroxybenzoate 3-octaprenyltransferase, EC 2.5.1.-, 2.5.1.39
   4-Hydroxybenzoate + Farnesylfarnesylgeraniol -> PPi + H+ + 3-Octaprenyl-4-hydroxybenzoate  (cytosol)

11. 3-octaprenyl-4-hydroxybenzoate carboxy-lyase, EC 4.1.1.-
   H+ + 3-Octaprenyl-4-hydroxybenzoate -> CO2 + 2-Octaprenylphenol  (cytosol)

12. S-adenosyl-L-methionine:3-(all-trans-octaprenyl)benzene-1,2-diol 2-O-methyltransferase, EC 2.1.1.222
   S-Adenosyl-L-methionine + 2-Octaprenyl-6-hydroxyphenol -> S-Adenosyl-homocysteine + H+ + 2-Octaprenyl-6-methoxyphenol  (cytosol)

13. rxn03397_c0, EC 2.1.1.201
   S-Adenosyl-L-methionine + 2-Octaprenyl-6-methoxy-1,4-benzoquinone -> S-Adenosyl-homocysteine + H+ + 2-Octaprenyl-3-methyl-6-methoxy-1,4-benzoquinone  (cytosol)

14. 2-Octaprenyl-3-methyl-6-methoxy-1,4-benzoquinone ,NADPH2:oxygen oxidoreductase, EC 1.14.13.-
   NADPH + O2 + H+ + 2-Octaprenyl-3-methyl-6-methoxy-1,4-benzoquinone -> H2O + NADP + 2-Octaprenyl-3-methyl-5-hydroxy-6-methoxy-1,4-benzoquinone  (cytosol)

15. 3-demethylubiquinone-9 3-o-methyltransferase, EC 2.1.1.64
   S-Adenosyl-L-methionine + 2-Octaprenyl-3-methyl-5-hydroxy-6-methoxy-1,4-benzoquinone -> S-Adenosyl-homocysteine + H+ + Ubiquinone-8  (cytosol)

Genes: FB2170_RS12425, FB2170_RS00650, FB2170_RS00365, FB2170_RS06645, FB2170_RS00995, FB2170_RS11980, FB2170_RS08310, FB2170_RS13850, FB2170_RS13795, FB2170_RS13855, FB2170_RS13805